S-adenosyl-L-methionine biosynthesis in Synchytrium microbalum

Class: Amino-acid biosynthesis. Proteins placed by automatic annotation (unreviewed entries).

Sub-pathway: S-adenosyl-L-methionine from L-methionine
Step 1 of 1: methionine adenosyltransferase (EC 2.5.1.6). Genes: SmJEL517_g02134 (A0A507CDA7)
  L-methionine + ATP + H2O = S-adenosyl-L-methionine + phosphate + diphosphate [RHEA:21080]
